Phenylalanine metabolism - Vibrio sinaloensis
KEGG pathway vsi00360
Organism: Vibrio sinaloensis (Prokaryotes > Bacteria > other Gammaproteobacteria > Vibrio)
Derived from the reference map by orthology, which does not show that the pathway is active here.
Only part of this genome's gene assignments is listed here.
Class: Metabolism > Amino acid metabolism

Reactions:
- Phenylpyruvate <=> L-Phenylalanine. L-Phenylalanine + 2-Oxoglutarate <=> Phenylpyruvate + L-Glutamate (R00694, EC 2.6.1.1, 2.6.1.57, 2.6.1.9). Catalysed by aspartate aminotransferase: MTO69_13765; histidinol-phosphate aminotransferase: hisC (MTO69_08175), hisC (MTO69_17425); aromatic-amino-acid transaminase: MTO69_05590.
- D-Phenylalanine => Phenylpyruvate. D-Phenylalanine + H2O + Quinone <=> Phenylpyruvate + Ammonia + Hydroquinone (R01374, EC 1.4.5.1). Catalysed by D-amino-acid dehydrogenase: MTO69_10175.
- Phenylpyruvate => 2-Hydroxyphenylacetate. Phenylpyruvate + Oxygen <=> 2-Hydroxyphenylacetate + CO2 (R01372, EC 1.13.11.27). Catalysed by 4-hydroxyphenylpyruvate dioxygenase: hppD (MTO69_07625).
- 2-Phenylacetamide => Phenylacetic acid. 2-Phenylacetamide + H2O <=> Phenylacetic acid + Ammonia (R02540, EC 3.5.1.4). Catalysed by amidase: MTO69_16350.
- L-Phenylalanine => N-Acetyl-L-phenylalanine. Acetyl-CoA + L-Phenylalanine <=> CoA + N-Acetyl-L-phenylalanine (R00693, EC 2.3.1.53). Catalysed by L-phenylalanine/L-methionine N-acetyltransferase: MTO69_17285, MTO69_18185.
- L-Phenylalanine => 2-Phenylacetamide. L-Phenylalanine + Oxygen <=> 2-Phenylacetamide + CO2 (R00698, EC 1.11.1.21). Catalysed by catalase-peroxidase: katG (MTO69_05425).
- L-Phenylalanine => L-Tyrosine. Tetrahydrobiopterin + L-Phenylalanine + Oxygen <=> Dihydrobiopterin + L-Tyrosine + H2O (R01795, EC 1.14.16.1). Catalysed by phenylalanine-4-hydroxylase: phhA (MTO69_15145).
